Pathway: Bacterial secretion system - Amygdalobacter nucleatus
KEGG pathway anq03070
Organism: Amygdalobacter nucleatus (Prokaryotes > Bacteria > Clostridia > Amygdalobacter)
Derived from the reference map by orthology, which does not show that the pathway is active here.
Class: Environmental Information Processing > Membrane transport

[Genes]
- secD (PYS63_05260): protein translocase subunit SecD [K12257]
- secE (PYS63_02610): preprotein translocase subunit SecE [K03073]
- secG (PYS63_05170): preprotein translocase subunit SecG [K03075]
- secY (PYS63_06730): preprotein translocase subunit SecY [K03076]
- yajC (PYS63_05055): preprotein translocase subunit YajC [K03210]
- secA (PYS63_04825): preprotein translocase subunit SecA [K03070; EC 7.4.2.8]
- ftsY (PYS63_03470): signal recognition particle-docking protein FtsY [K03110]
- ffh (PYS63_03495): signal recognition particle protein [K03106; EC 3.6.5.4]
